L-homocysteine biosynthesis in Flavisolibacter ginsengisoli DSM 18119

Class: Amino-acid biosynthesis. Proteins placed by automatic annotation (unreviewed entries).

Sub-pathway: L-homocysteine from S-adenosyl-L-homocysteine
Step 1 of 1: adenosylhomocysteinase (EC 3.13.2.1). Genes: ahcY (SAMN02745131_00250, A0A1M4SVU1)
  S-adenosyl-L-homocysteine + H2O = L-homocysteine + adenosine [RHEA:21708]
